Solute transport > primary active transport
Lonicera japonica, MapMan bin assignment (PLAZA 5.0)

Identifier: 24.1
Parent bin: Solute transport
Child terms with annotated genes: Solute transport > primary active transport > V-type ATPase complex (26); Solute transport > primary active transport > P-type ATPase superfamily (70); Solute transport > primary active transport > ABC superfamily (106); Solute transport > primary active transport > VHP PPase family (6)

Solute transport > primary active transport > V-type ATPase complex (26):
Lj1A914T40, Lj1C182G10, Lj2A1039G62, Lj2A465T72, Lj2A473G59, Lj2A726T8, Lj2C172G6, Lj2C57G2, Lj2C606G3, Lj4A29T64, Lj4A31T86, Lj4A791T80, Lj4A843G12, Lj4C216G6, Lj5A189G47, Lj5A192G71, Lj5A66T58, Lj5A90G23, Lj5C436G8, Lj9A400T57, Lj9A484G61, Lj9A504T65, Lj9A542G29, Lj9A643T35, Lj9C379G4,
Lj9C383T13

Solute transport > primary active transport > P-type ATPase superfamily (70):
Lj1A1126T58 Lj1A1128T60 Lj1A1141T75 Lj1A177G53 Lj2A10T41 Lj2A189T32 Lj2A636T18 Lj2A645T22 Lj2C1046T5 Lj2C1047T5 Lj2C321G7 Lj2C343G15 Lj2C511T3 Lj2C58G11 Lj2P1163T12 Lj2P602T21 Lj3A1023T53 Lj3A927G13 Lj3A940T61 Lj3A940T62 Lj3C1045G1 Lj3C722T0 Lj3C723T3 Lj3C723T5 Lj3P722T29
Lj3P724T11 Lj4A156G48 Lj4A162T74 Lj4A844G58 Lj4C251G3 Lj4C73G4 Lj4C758T8 Lj4C851T8 Lj5A41T70 Lj5C117T5 Lj5C27G7 Lj5C611G7 Lj5C677G2 Lj5C678T6 Lj5C78T18 Lj6A769T89 Lj7A453T78 Lj7A494T49 Lj7A497G51 Lj7A575G45 Lj7A593G46 Lj7A96T44 Lj7C220T7 Lj7C453T15 Lj7C545T13
Lj7C750T5 Lj8C560G4 Lj9A175T32 Lj9A353G63 Lj9A433T98 Lj9A495T60 Lj9A520G86 Lj9A541T96 Lj9C159G2 Lj9C181G4 Lj9C458T5 Lj9C496T3 Lj9C558T6 Lj9C644T0 Lj9C711T14 Lju2561C0G0 Lju41A27T66 Lju50A42T21 Lju50A4G44 Lju50C9T1

Solute transport > primary active transport > ABC superfamily (106):
Lj5A134G71, Lj1A864T27, Lj5A234T84, Lj2A1052G39, Lj7C406T11, Lj9C504G12, Lj5A235T47, Lj5C54G4, Lj6C702G4, Lj8C614G8, Lj5A54G61, Lj5C113T15, Lj6A677T75, Lj2A1082G53, Lj9C493G4, Lj7A396T69, Lj6C768T8, Lj2C625T5, Lj1C1166T6, Lj2A138T48, Lj1A138G69, Lj3A914T77, Lj3C930T9, Lj4C799T6, Lj3C882T4,
Lj6A703G86, Lj2A1142T80, Lj9C351G2, Lj1C1166G16, Lj6A748T52, Lju41A19T29, Lj2C115T13, Lj2A1215G58, Lj2A585G41, Lj1A75T46, Lj9C512G10, Lj2A1105G55, Lj1C849G5, Lj8A92T81, Lju99C7G5, Lj2A1018G27, Lj2A1216T53, Lj2C326G4, Lju99C7G4, Lj1A1059T47, Lj1A893T55, Lj1P929T42, Lj2A235G63, Lj4P835T16, Lj3A1058G56,
Lj7C715T5, Lj1C1031G11, Lj8C614G7, Lj1C223T4, Lj1C247T8, Lj2C575G2, Lj8P150T29, Lj9A536T74, Lj2A581T30, Lj6C820T15, Lj5C113G15, Lj5C101T9, Lj9A351T45, Lj8C176G16, Lj6A703G84, Lj2A1192T45, Lj3C986T15, Lj5A397G20, Lj3A914G78, Lj2C583G2, Lj2A121T42, Lj2C29G18, Lj2C625T7, Lj2P746T20, Lj1A206T56,
Lj4A888G17, Lj7A553T52, Lj7A639G47, Lj6A677T74, Lj5C113T8, Lj8A190G37, Lj2C990T4, Lj8A343G23, Lj7C405T1, Lj7A664T59, Lj2A173G34, Lj1A990G57, Lj3A1062T98, Lj5A47T38, Lj5C65T6, Lj2A541T61, Lj3C930T8, Lj5A392T27, Lj2C103T20, Lj7A713T52, Lj8C613T4, Lj9A410T70, Lju124C43G3, Lj6A703T88, Lj1C10G7,
Lj1A1181T110, Lj9A547G70, Lj2A542G30, Lj6A816T59, Lj5C320G10, Lj3P975T39

Solute transport > primary active transport > VHP PPase family (6):
Lj5C76T5 Lj7C438T3 Lj9A702T51 Lj9C221G0 Lj9C543G12 Lju926A10T21
